AGORA2 Bifidobacterium adolescentis ERR1022283: Urea cycle
Organism: Bifidobacterium adolescentis ERR1022283
6 reactions and 3 genes.

1. N-acetylglutamate synthase (ACGS), EC 2.3.1.1
   Acetyl-CoA + L-glutamate -> N-acetyl-L-glutamate(2-) + Coenzyme A + proton  (cytosol)
   Genes: ERR1022283.contigs.RAST.CDS.1163

2. N-acetyl-g-glutamyl-phosphate reductase (AGPR), EC 1.2.1.38
   2-acetamido-5-oxopentanoate + Nicotinamide adenine dinucleotide phosphate + hydrogenphosphate <-> N-acetyl-L-gamma-glutamyl phosphate(3-) + proton + Nicotinamide adenine dinucleotide phosphate - reduced  (cytosol)
   Genes: ERR1022283.contigs.RAST.CDS.1162

3. L-Glutamate 5-Semialdehyde Dehydratase (Spontaneous) (G5SADs)
   L-Glutamate 5-semialdehyde -> 1-Pyrroline-5-carboxylate + Water + proton  (cytosol)

4. ornithine carbamoyltransferase (OCBT), EC 2.1.3.3
   Carbamoyl phosphate + Ornithine <-> L-citrulline + proton + hydrogenphosphate  (cytosol)
   Genes: ERR1022283.contigs.RAST.CDS.1166

5. Ornithine Decarboxylase (ORNDC), EC 4.1.1.17
   proton + Ornithine -> Carbon dioxide + Putrescine  (cytosol)

6. Spermidine Synthase (SPMS), EC 2.5.1.16
   S-Adenosylmethioninamine + Putrescine -> 5-Methylthioadenosine + proton + Spermidine  (cytosol)

Genes: ERR1022283.contigs.RAST.CDS.1163, ERR1022283.contigs.RAST.CDS.1162, ERR1022283.contigs.RAST.CDS.1166